Galactose metabolism in Thermoanaerobacter brockii subsp. finnii Ako-1

Class: Carbohydrate metabolism. Proteins placed by automatic annotation (unreviewed entries).

Member: galactokinase (EC 2.7.1.6). Genes: galK (Thebr_0621, E8UW65)
  alpha-D-galactose + ATP = alpha-D-galactose 1-phosphate + ADP + H(+) [RHEA:13553]
Member: UDP-glucose--hexose-1-phosphate uridylyltransferase (EC 2.7.7.12). Genes: galT (Thebr_0620, E8UW64)
  alpha-D-galactose 1-phosphate + UDP-alpha-D-glucose = alpha-D-glucose 1-phosphate + UDP-alpha-D-galactose [RHEA:13989]
Member: UDP-glucose 4-epimerase (EC 5.1.3.2). Genes: Thebr_0622 (E8UW66)
  UDP-alpha-D-glucose = UDP-alpha-D-galactose [RHEA:22168]
Other members. Genes: Thebr_2052 (E8UQZ7)
